Gluconeogenesis in Corynebacterium occultum

Class: Carbohydrate biosynthesis. Proteins placed by automatic annotation (unreviewed entries).

Member: phosphoenolpyruvate carboxykinase (GTP) (EC 4.1.1.32). Genes: pckG (COCCU_13045, A0A6B8WQH7)
  oxaloacetate + GTP = phosphoenolpyruvate + GDP + CO2 [RHEA:10388]
Member: fructose-bisphosphatase (EC 3.1.3.11). Genes: glpX (COCCU_04700, A0A6B8W7N0)
  beta-D-fructose 1,6-bisphosphate + H2O = beta-D-fructose 6-phosphate + phosphate [RHEA:11064]
Member: glucose-6-phosphate isomerase (EC 5.3.1.9). Genes: pgi (COCCU_03910, A0A6B8W9Q5)
  alpha-D-glucose 6-phosphate = beta-D-fructose 6-phosphate [RHEA:11816]
Member: triose-phosphate isomerase (EC 5.3.1.1). Genes: tpiA (COCCU_07725, A0A6B8WM88)
  D-glyceraldehyde 3-phosphate = dihydroxyacetone phosphate [RHEA:18585]
Member: pyruvate carboxylase (EC 6.4.1.1). Genes: cfiB (COCCU_03020, A0A6B8WJA0)
  hydrogencarbonate + pyruvate + ATP = oxaloacetate + ADP + phosphate + H(+) [RHEA:20844]
